geranyl diphosphate biosynthesis

Organism: Amborella trichopoda
Source: AmborellaCyc enzyme list, placed on PMN pathways by enzyme name (computationally predicted pathway/genome database)

Identifier: PWY-5122
Synonyms: GPP biosynthesis
Pathway class: All-trans Polyprenyl Diphosphate Biosynthesis
Linked pathways: 3-methylbut-3-en-1-yl diphosphate -> methylerythritol phosphate pathway I
Evidence in the reference record: experimental

Summary (from the reference record of this pathway):
General Information: geranyl diphosphate (geranyl pyrophosphate, GPP) is the universal precursor of several classes of compounds, including the monoterpenes, a diverse group of compounds crucial for numerous biological roles. In plants monoterpenes are involved in defence against herbivores and pathogens, allelopathic interactions and pollination. Monoterpenes are also amongst the most important constituents of flavorings and fragrances for human consumption and can serve as therapeutic agents in human medicine (for review see [PMID 11069698]). GPP is produced by geranyl pyrophosphate synthases which catalyze the condensation of 3-methylbut-3-en-1-yl diphosphate (isopentenyl pyrophosphate, IPP) with prenyl diphosphate (dimethylallyl pyrophosphate, DMAPP) following a head-to-tail mechanism. In plants GPP is synthesized in plastids; IPP and DMAPP originate from the methylerythritol phosphate pathway I.

Reactions in order:
1. prenyl diphosphate + 3-methylbut-3-en-1-yl diphosphate => geranyl diphosphate + diphosphate (EC 2.5.1.1; GPPSYN-RXN)
   enzyme: geranyl diphosphate synthase, encoded by V1.0_SCAFFOLD00001.167, V1.0_SCAFFOLD00092.58

Genes (2): V1.0_SCAFFOLD00001.167, V1.0_SCAFFOLD00092.58
